Organism: Triticum urartu
Source: WheataCyc enzyme list, placed on PMN pathways by enzyme name (computationally predicted pathway/genome database)

Reaction steps:
1. pyridoxine 5'-phosphate + H2O => pyridoxine + phosphate (EC 3.1.3.74; location: periplasm (sensu Gram-negative Bacteria))
   no enzyme is linked to this step in the database
   follows step 2
2. ATP + pyridoxine => H+ + ADP + pyridoxine 5'-phosphate (EC 2.7.1.35)
   no enzyme is linked to this step in the database
   follows step 3, 4
3. dioxygen + pyridoxine 5'-phosphate => hydrogen peroxide + pyridoxal 5'-phosphate (EC 1.4.3.5)
   enzyme: pyridoxine 5'-phosphate oxidase, encoded by TuG1812G0500005351.01, TuG1812G0500005480.01
   follows step 4, 5
4. H+ + NADPH + pyridoxal <=> NADP+ + pyridoxine (EC 1.1.1.65)
   enzyme: pyridoxine 4-dehydrogenase, encoded by TuG1812G0200002742.01, TuG1812G0200002743.01, TuG1812G0100002165.01
   follows step 5
5. pyridoxal + ATP => pyridoxal 5'-phosphate + H+ + ADP (EC 2.7.1.35)
   enzyme: pyridoxal kinase, encoded by TuG1812G0500000682.01
   follows step 9, 3
6. pyridoxamine 5'-phosphate + H2O => pyridoxamine + phosphate (EC 3.1.3.74)
   no enzyme is linked to this step in the database
   follows step 8, 7
7. ATP + pyridoxamine => H+ + ADP + pyridoxamine 5'-phosphate (EC 2.7.1.35)
   no enzyme is linked to this step in the database
   follows step 8
8. dioxygen + H2O + pyridoxamine 5'-phosphate => ammonium + hydrogen peroxide + pyridoxal 5'-phosphate (EC 1.4.3.5)
   enzyme: pyridoxamine 5'-phosphate oxidase, encoded by TuG1812G0500005351.01, TuG1812G0500005480.01
   follows step 6
9. pyridoxal 5'-phosphate + H2O => pyridoxal + phosphate (EC 3.1.3.74; location: periplasm (sensu Gram-negative Bacteria), cytosol)
   enzyme: pyridoxal phosphatase, encoded by TuG1812G0400002474.01, TuG1812G0400003625.01, TuG1812G0200001623.01, TuG1812G0300005755.01
   follows step 5, 3

Genes (10): TuG1812G0500005351.01, TuG1812G0500005480.01, TuG1812G0200002742.01, TuG1812G0200002743.01, TuG1812G0100002165.01, TuG1812G0500000682.01, TuG1812G0400002474.01, TuG1812G0400003625.01, TuG1812G0200001623.01, TuG1812G0300005755.01

Pathway name: pyridoxal 5'-phosphate salvage II (plants)

Identifier: PWY-7204
Synonyms: vitamin B6 salvage (plants)
Pathway class: Vitamin B6 Biosynthesis
Evidence in the reference record: computational

Summary (from the reference record of this pathway):
Vitamin B6 is a group term for pyridoxal (PL), pyridoxine (PN), pyridoxamine (PM) and their 5'-phosphorylated derivatives pyridoxal 5'-phosphate (PLP), pyridoxine 5'-phosphate (PNP) and pyridoxamine 5'-phosphate (PMP) which are also referred to as vitamers. Plants, fungi and bacteria possess the biosynthetic capability to produce vitamin B6 via a de novo PLP biosynthesis [PMID 17822383] however auxotrophic organisms such as mammalians require the external uptake of the non-phosphorylated vitamers which are then being converted to PLP in the intracellular vitamin B6 salvage pathway [PMID 15483325]. Pyridoxal 5'-phosphate is considered the active form of vitamin B6 and is involved as essential cofactor in amino acid biosynthetic pathways [PMID 7840669] [PMID 11402193] [PMID 11344332] and a diversity of other enzymatic reactions [PMID 17512961] [PMID 19145213]. In plants, PLP is known as cofactor of various key enzymes which play a role in ethylene biosynthesis [PMID 10557240], chlorophyll and tetrapyrrole synthesis [PMID 12767809], de novo sphingolipid biosynthesis [PMID 11171191] and carbohydrate metabolism [PMID 6778873]. Moreover, vitamers have been shown to have antioxidant properties impeding the formation of reactive oxygen species (ROS) and are considered to be involved in stress response pathways [PMID 10687384] [PMID 17227548] [PMID 19903353] [PMID 19145213]. The vitamin B6 salvage pathway for plants is very similar to the bacterial variant (see pyridoxal 5'-phosphate salvage I). Three enzymes from plants catalyzing main reactions in the salvage pathway have been characterized so far. The non-phophorylated vitamers PL, PN, and PM are phosphorylated to PLP, PNP, and PMP through pyridoxal kinase(s). So far the phosphorylation of pyridoxal to pyridoxal 5'-phosphate has been demonstrated in wheat and Arabidopsis. Although not tested as substrates in these experiments it is expected that the pyridoxal kinase works likewise with pyridoxine and pyridoxamine [PMID 12244454] [PMID 15499907]. The reverse reactions catalyzed by phosphatases have been suggested based on homologues of microbial and animal genes that exist in plant genomes but no enzymes have been reported yet. The formed phosphorylated vitamers, i.e. pyridoxine 5'-phosphate and pyridoxamine 5'-phosphate are converted to pyridoxal 5'-phosphate by the catalytic action of pyridoxine/pyrimidine 5'-phosphate oxidases [PMID 17224143] [PMID 7138019]. In addition, a pyridoxal reductase from Arabidopsis has been purified that catalyzes the NADPH-dependent reduction of pyridoxal to pyridoxine [PMID 21533842]. Hence, it appears that plants, with the vitamin B6 salvage pathway, maintain pools of the various vitamers and possess the ability to generate and recycle non-phosphorylated and phosphorylated forms which upon demand generate the active vitamin B6 pyridoxal 5'-phosphate.
